Vitamin B6 metabolism in Coprococcus eutactus ERR1022287
Subsystem of AGORA2 Coprococcus eutactus ERR1022287, a genome-scale metabolic model of Coprococcus eutactus ERR1022287, version 2.01. It holds 7 reactions and 7 genes.

1. Erythrose 4-phosphate dehydrogenase (E4PD), EC 1.2.1.72
   D-Erythrose 4-phosphate + H2O + NAD+ <-> 4-Phospho-D-erythronate + 2 H+ + NADH  (cytosol)
   Genes: ERR1022287.contigs.RAST.CDS.1941

2. Pyridoxine biosynthesis glutamine amidotransferase (PLPS), EC 2.4.2.-
   Glyceraldehyde 3-phosphate + L-glutamine + D-ribulose 5-phosphate(2-) -> L-glutamate + 3 H2O + H+ + phosphate + Pyridoxal 5-phosphate  (cytosol)
   Genes: ERR1022287.contigs.RAST.CDS.2339 or ERR1022287.contigs.RAST.CDS.2338

3. O-Phospho-4-hydroxy-L-threonine:2-oxoglutarate aminotransferase (OHPBAT), EC 2.6.1.52
   L-glutamate + 2-Oxo-3-hydroxy-4-phosphobutanoate <-> 2-Oxoglutarate + O-Phospho-4-hydroxy-L-threonine  (cytosol)
   Genes: ERR1022287.contigs.RAST.CDS.2195

4. 4-Hydroxy-L-threonine synthase (4HTHRS), EC 4.2.3.1
   H2O + O-Phospho-4-hydroxy-L-threonine -> 4-Hydroxy-L-threonine + phosphate  (cytosol)
   Genes: ERR1022287.contigs.RAST.CDS.2444

5. Pyridoxamine Kinase (PYDAMK), EC 2.7.1.35
   ATP + Pyridoxamine -> ADP + H+ + Pyridoxamine 5-phosphate  (cytosol)
   Genes: ERR1022287.contigs.RAST.CDS.1109 or ERR1022287.contigs.RAST.CDS.1098

6. Pyridoxal Kinase (PYDXK), EC 2.7.1.35
   ATP + Pyridoxal -> ADP + H+ + Pyridoxal 5-phosphate  (cytosol)
   Genes: ERR1022287.contigs.RAST.CDS.1109 or ERR1022287.contigs.RAST.CDS.1098

7. Pyridoxine Kinase (PYDXNK), EC 2.7.1.35
   ATP + Pyridoxine -> ADP + H+ + Pyridoxine 5-phosphate  (cytosol)
   Genes: ERR1022287.contigs.RAST.CDS.1109 or ERR1022287.contigs.RAST.CDS.1098